Organism: Brachypodium distachyon
Source: MapMan bin assignment (PLAZA 5.0)

Genes assigned to this bin (1):
- LOC100843013 (phosphomethylpyrimidine synthase, chloroplastic)

MapMan bin: Coenzyme metabolism > thiamine pyrophosphate biosynthesis > hydroxymethylpyrimidine diphosphate biosynthesis > hydroxymethylpyrimidine phosphate synthase (ThiC)
Identifier: 7.2.1.1
Parent bin: Coenzyme metabolism > thiamine pyrophosphate biosynthesis > hydroxymethylpyrimidine diphosphate biosynthesis
